Organism: Lolium perenne
Source: MapMan bin assignment (PLAZA 5.0)

Genes assigned to this bin (19):
V3.Lp_chr7_0.1G1994, V3.Lp_chr3_0G14146, V3.Lp_chr2_0G24486, V3.Lp_chr5_0G12652, V3.Lp_chr4_0G26284, V3.Lp_chr2_0G1550, V3.Lp_chr4_0G17504, V3.Lp_chr1_0G5812, V3.Lp_chr4_0G26264, V3.Lp_chr7_0.1G8106, V3.Lp_chr4_0G26260, V3.Lp_chr4_0G26262, V3.Lp_chr7_0.1G4760, V3.Lp_chr2_0G1556, V3.Lp_chr4_0G27494, V3.Lp_chr7_0.1G3158, V3.Lp_chr5_0G3362, V3.Lp_chr7_0.1G10882, V3.Lp_chr7_0.1G662

MapMan bin: Solute transport > carrier-mediated transport > MFS superfamily > phosphate transporter (PHT1)
Identifier: 24.2.2.6
Parent bin: Solute transport > carrier-mediated transport > MFS superfamily
